Heparin biosynthesis in Pardalotus punctatus

Class: Glycan metabolism. Proteins placed by automatic annotation (unreviewed entries).

Member: [heparan sulfate]-glucosamine N-sulfotransferase (EC 2.8.2.8). Genes: Ndst1 (PARPUN_R12865, A0A7L3HWD4)
  alpha-D-glucosaminyl-[heparan sulfate](n) + 3'-phosphoadenylyl sulfate = N-sulfo-alpha-D-glucosaminyl-[heparan sulfate](n) + adenosine 3',5'-bisphosphate + 2 H(+) [RHEA:21980]
Other members. Genes: Ndst4 (PARPUN_R11531, A0A7L3HUL2), Ndst3 (PARPUN_R08743, A0A7L3I6U2), Ndst2 (PARPUN_R00138, A0A7L3IH01)
